Pathway: Biosynthesis of various plant secondary metabolites - Caminibacter mediatlanticus
KEGG pathway cmed00999
Organism: Caminibacter mediatlanticus (Prokaryotes > Bacteria > Campylobacterota > Caminibacter)
Genes are placed on KEGG's reference pathway by orthology. The organism may not use every step.
Class: Metabolism > Biosynthesis of other secondary metabolites

Reactions:
* L-Methionine => S-Adenosyl-L-methionine. Orthophosphate + Diphosphate + S-Adenosyl-L-methionine <=> ATP + L-Methionine + H2O (R00177, EC 2.5.1.6). Catalysed by S-adenosylmethionine synthetase: FE773_08130.
* 3-Dehydroshikimate => 3,5-Dehydroshikimate. 3-Dehydroshikimate + NADP+ <=> 3,5-Dehydroshikimate + NADPH + H+ (R12885, EC 1.1.1.25). Catalysed by shikimate dehydrogenase: FE773_06300.
